A KEGG organism pathway
Organism: Venatoribacter cucullus (Prokaryotes > Bacteria > other Gammaproteobacteria > Venatoribacter)
Genes are placed on KEGG's reference pathway by orthology. The organism may not use every step.

Genes
* GJQ55_12440: TolC family outer membrane protein [K12340]
* gspD (GJQ55_02545): type II secretion system protein GspD [K02453]
* GJQ55_02540: hypothetical protein [K02452]
* gspF (GJQ55_06800): type II secretion system protein GspF [K02455]
* gspG (GJQ55_06795): type II secretion system protein GspG [K02456]
* GJQ55_06790: prepilin-type N-terminal cleavage/methylation domain-containing protein [K02457]
* gspI (GJQ55_06785): type II secretion system protein GspI [K02458]
* gspJ (GJQ55_06780): type II secretion system protein GspJ [K02459]
* GJQ55_06775: hypothetical protein [K02460]
* GJQ55_06770: hypothetical protein [K02461]
* GJQ55_06765: hypothetical protein [K02462]
* GJQ55_12255: type II/IV secretion system protein [K02454; EC 7.4.2.8]
* gspE (GJQ55_06805): type II secretion system protein GspE [K02454; EC 7.4.2.8]
* secD (GJQ55_08120): protein translocase subunit SecD [K03072]
* secD (GJQ55_02015): protein translocase subunit SecD [K12257]
* secF (GJQ55_08115): protein translocase subunit SecF [K03074]
* secE (GJQ55_01025): preprotein translocase subunit SecE [K03073]
* secG (GJQ55_03265): preprotein translocase subunit SecG [K03075]
* secY (GJQ55_01200): preprotein translocase subunit SecY [K03076]
* yajC (GJQ55_08125): preprotein translocase subunit YajC [K03210]
* yidC (GJQ55_13250): membrane protein insertase YidC [K03217]
* secA (GJQ55_10400): preprotein translocase subunit SecA [K03070; EC 7.4.2.8]
* ftsY (GJQ55_12575): signal recognition particle-docking protein FtsY [K03110]
* secB (GJQ55_02060): protein-export chaperone SecB [K03071]
* GJQ55_03775: signal recognition particle protein [K03106; EC 3.6.5.4]
* tatA (GJQ55_00795): twin-arginine translocase TatA/TatE family subunit [K03116]
* tatA (GJQ55_00935): twin-arginine translocase TatA/TatE family subunit [K03116]
* tatB (GJQ55_00790): twin-arginine translocase subunit TatB [K03117]
* tatC (GJQ55_00785): twin-arginine translocase subunit TatC [K03118]

This pathway is Bacterial secretion system - Venatoribacter cucullus.
KEGG pathway vcw03070
Class: Environmental Information Processing > Membrane transport
